RNA processing > pre-RNA splicing > spliceosome assembly and disassembly > RNA helicase activities > RNA helicase (Brr2)
Zea mays, MapMan bin assignment (MapMan store resource 537)

Identifier: 16.1.5.1.3
Parent bin: RNA processing > pre-RNA splicing > spliceosome assembly and disassembly > RNA helicase activities

Genes assigned to this bin (2):
- LOC103633484 (DExH-box ATP-dependent RNA helicase DExH12)
- LOC103639442 (DExH-box ATP-dependent RNA helicase DExH14)
